Carbohydrate-active enzymes of one genome, by CAZy family (locus or protein name [GenBank protein]).
Glycoside Hydrolases (GH) in 43 proteins; GlycosylTransferases (GT) in 76 proteins; Polysaccharide Lyases (PL) in 1 proteins; Carbohydrate Esterases (CE) in 14 proteins; Carbohydrate-Binding Modules (CBM) in 35 proteins

GH1 (2): C1N73_16370 [XIH22836.1]; C1N73_08310 [XIH21319.1]
GH2 (1): C1N73_10370 [XIH21703.1]
GH4 (3): C1N73_13610 [XIH22312.1]; C1N73_03985 [XIH20489.1]; C1N73_05120 [XIH20709.1]
GH13 (6): C1N73_07110 [XIH21086.1]; C1N73_25495 [XIH24563.1]; C1N73_17910 [XIH23122.1]; C1N73_04860 (TreC) [XIH20659.1]; C1N73_12160 [XIH22041.1]; C1N73_03395 [XIH20376.1]
GH14+CBM20 (1): C1N73_01845 [XIH20119.1]
GH23 (3): C1N73_27245 [XIH25026.1]; C1N73_30600 [XIH25675.1]; C1N73_03735 [XIH20442.1]
GH25 (2): C1N73_11365 [XIH21886.1]; C1N73_11855 [XIH21980.1]
GH31 (2): C1N73_16690 [XIH22895.1]; C1N73_17675 [XIH23079.1]
GH32 (4): C1N73_18585 [XIH23249.1]; C1N73_07780 [XIH21218.1]; C1N73_17905 [XIH23121.1]; C1N73_07665 [XIH21195.1]
GH32+CBM66+CBM66+CBM38+GH32+CBM66 (1): C1N73_07820 [XIH21226.1]
GH36 (1): C1N73_02375 [XIH20203.1]
GH42 (1): C1N73_09180 [XIH21478.1]
GH57+GT4 (1): C1N73_21810 [XIH23875.1]
GH68 (2): C1N73_07660 [XIH21194.1]; C1N73_07790 [XIH21220.1]
GH108 (1): C1N73_05515 [XIH20780.1]
GH170 (2): C1N73_05135 [XIH20712.1]; C1N73_04525 [XIH20594.1]
GH176 (1): C1N73_18950 [XIH23318.1]
GHnc (3): C1N73_33010 [XIH26158.1]; C1N73_34225 [XIH26323.1]; C1N73_32435 [XIH25997.1]
GT1 (4): C1N73_15335 [XIH22640.1]; C1N73_17830 [XIH23108.1]; C1N73_15905 [XIH22747.1]; C1N73_07435 [XIH21149.1]
GT2 (22): C1N73_33355 [XIH26170.1]; C1N73_31130 (fragment) [XIH25849.1]; C1N73_05645 [XIH20805.1]; C1N73_10615 [XIH21746.1]; C1N73_05650 [XIH20806.1]; C1N73_25390 [XIH24543.1]; C1N73_10075 [XIH21646.1]; C1N73_09615 [XIH21560.1]; C1N73_05595 [XIH20796.1]; C1N73_19150 [XIH23353.1]; C1N73_05575 (fragment) [XIH20792.1]; C1N73_05565 [XIH20790.1]; C1N73_18485 (PgaC) [XIH23230.1]; C1N73_19755 [XIH23470.1]; C1N73_16495 [XIH22860.1]; C1N73_29315 [XIH25424.1]; C1N73_31350 [XIH25819.1]; C1N73_31365 [XIH25850.1]; C1N73_14585 [XIH22497.1]; C1N73_10570 [XIH21739.1]; C1N73_31380 [XIH25824.1]; C1N73_04780 [XIH20643.1]
GT2+GT2 (2): C1N73_18710 [XIH23273.1]; C1N73_18700 [XIH23271.1]
GT4 (18): C1N73_10620 [XIH21747.1]; C1N73_05635 [XIH20803.1]; C1N73_10605 (fragment) [XIH21744.1]; C1N73_23550 [XIH24209.1]; C1N73_27500 [XIH25075.1]; C1N73_31340 [XIH25817.1]; C1N73_31360 [XIH25821.1]; C1N73_30630 [XIH25681.1]; C1N73_10635 (fragment) [XIH21749.1]; C1N73_05640 [XIH20804.1]; C1N73_10630 [XIH21748.1]; C1N73_10610 [XIH21745.1]; C1N73_31355 [XIH25820.1]; C1N73_10560 [XIH21737.1]; C1N73_25385 [XIH24542.1]; C1N73_10565 [XIH21738.1]; C1N73_06870 (BshA) [XIH21040.1]; C1N73_31420 [XIH25832.1]
GT5 (1): C1N73_23730 [XIH24243.1]
GT26 (2): C1N73_24925 [XIH24452.1]; C1N73_27465 [XIH25068.1]
GT28 (5): C1N73_14665 [XIH22513.1]; C1N73_14965 [XIH22571.1]; C1N73_24410 [XIH24352.1]; C1N73_30510 [XIH25658.1]; C1N73_08195 [XIH21297.1]
GT35 (1): C1N73_23725 [XIH24242.1]
GT51 (5): C1N73_03085 [XIH20336.1]; C1N73_14685 [XIH22517.1]; C1N73_06945 [XIH21055.1]; C1N73_25250 [XIH24516.1]; C1N73_27265 [XIH25030.1]
GT119 (11): C1N73_20670 [XIH23649.1]; C1N73_29145 [XIH25391.1]; C1N73_32115 [XIH25937.1]; C1N73_32170 (FtsW) [XIH25948.1]; C1N73_16790 [XIH22915.1]; C1N73_28255 (FtsW) [XIH25221.1]; C1N73_06775 [XIH21021.1]; C1N73_33075 [XIH26118.1]; C1N73_14385 [XIH22459.1]; C1N73_19395 [XIH23401.1]; C1N73_29375 [XIH25436.1]
GT122 (1): C1N73_10575 [XIH21740.1]
GTnc (2): C1N73_05655 [XIH20807.1]; C1N73_05585 [XIH20794.1]
GTnc+GTnc (1): C1N73_33360 [XIH26171.1]
PL9 (1): C1N73_32040 (fragment) [XIH25922.1]
CE4 (11): C1N73_09655 [XIH21567.1]; C1N73_14675 [XIH22515.1]; C1N73_16490 [XIH22859.1]; C1N73_18475 (IcaB) [XIH23228.1]; C1N73_18750 [XIH23281.1]; C1N73_02005 (PdaA) [XIH20151.1]; C1N73_09450 [XIH21528.1]; C1N73_08200 [XIH21298.1]; C1N73_20000 [XIH23517.1]; C1N73_09400 [XIH21519.1]; C1N73_00880 (PdaB) [XIH19971.1]
CE9 (1): C1N73_05845 (NagA) [XIH20842.1]
CE14 (1): C1N73_06865 (Bshb1) [XIH21039.1]
CEnc (1): C1N73_17440 [XIH24697.1]
CBM41+CBM41+CBM48+GH13 (1): C1N73_09685 (PulA) [XIH24658.1]
CBM50 (13): C1N73_13385 [XIH22274.1]; C1N73_06520 [XIH20973.1]; C1N73_22500 [XIH24003.1]; C1N73_26250 [XIH24838.1]; C1N73_26460 [XIH24880.1]; C1N73_19220 [XIH23367.1]; C1N73_21105 [XIH23734.1]; C1N73_06355 [XIH20942.1]; C1N73_30225 [XIH25603.1]; C1N73_19770 [XIH23473.1]; C1N73_14650 [XIH22510.1]; C1N73_22655 (SpoviD) [XIH24033.1]; C1N73_10245 [XIH21680.1]
CBM50+CBM50 (6): C1N73_26940 [XIH24967.1]; C1N73_14655 [XIH22511.1]; C1N73_02470 [XIH20217.1]; C1N73_15710 [XIH22710.1]; C1N73_15490 [XIH22669.1]; C1N73_27050 [XIH24988.1]
CBM50+CBM50+CBM50 (4): C1N73_11180 [XIH21850.1]; C1N73_30750 [XIH25704.1]; C1N73_24950 [XIH24457.1]; C1N73_29950 [XIH25548.1]
CBM50+CBM50+GH18 (3): C1N73_07430 [XIH24640.1]; C1N73_00105 [XIH19841.1]; C1N73_08470 [XIH21350.1]
CBM68+CBM48+GH13 (1): C1N73_23435 (PulA) [XIH24186.1]
CBMnc (1): C1N73_03900 [XIH20474.1]
CBMnc+GH13 (1): C1N73_23745 [XIH24246.1]

Name of this entry: Priestia aryabhattai SGAir0563.